Pathway: Phenylalanine metabolism - Methanocaldococcus lauensis SG1
KEGG pathway mesa00360
Organism: Methanocaldococcus lauensis SG1 (Prokaryotes > Archaea > Methanobacteriota > Methanocaldococcus)
Projected from a reference pathway through KEGG orthologs, so not all of it need apply to this organism.
Class: Metabolism > Amino acid metabolism

Reactions
Phenylpyruvate <=> L-Phenylalanine. L-Phenylalanine + 2-Oxoglutarate <=> Phenylpyruvate + L-Glutamate (R00694, EC 2.6.1.1, 2.6.1.9). Catalysed by aspartate aminotransferase: MLASG1_1025; histidinol-phosphate aminotransferase: hisC (MLASG1_1349).

Compounds on the reference map, across all species
Pyruvate; Acetyl-CoA; Succinate; L-Phenylalanine; L-Tyrosine; Acetaldehyde; Succinyl-CoA; Fumarate; Phenylpyruvate; trans-Cinnamate; Benzoyl-CoA; Phenylacetyl-CoA; 2-Hydroxy-2,4-pentadienoate; Phenylacetaldehyde; 4-Hydroxyphenylacetate; 3-(2-Hydroxyphenyl)propanoate; trans-2-Hydroxycinnamate; alpha-Oxo-benzeneacetic acid; 3-Oxoadipyl-CoA; D-Phenylalanine; 2-Phenylacetamide; 2-Hydroxy-3-phenylpropenoate; N-Acetyl-L-phenylalanine; 4-Hydroxy-2-oxopentanoate; 3-(2,3-Dihydroxyphenyl)propanoate; Phenylacetylglutamine; 2-Hydroxy-6-oxonona-2,4-diene-1,9-dioate; Phenethylamine; 3-Hydroxyphenylacetate; Phenylacetylglycine; Phenyllactate; Phenylpropanoate; 2-Hydroxyphenylacetate; Phenylethyl alcohol; 2,6-Dihydroxyphenylacetate; Phenylacetic acid; 3-(3-Hydroxyphenyl)propanoic acid; cis-3-(Carboxy-ethyl)-3,5-cyclo-hexadiene-1,2-diol; trans-3-Hydroxycinnamate; cis-3-(3-Carboxyethenyl)-3,5-cyclohexadiene-1,2-diol; trans-2,3-Dihydroxycinnamate; 2-Hydroxy-6-ketononatrienedioate; 5-Carboxy-2-pentenoyl-CoA; (3S)-3-Hydroxyadipyl-CoA; Phenylglyoxylyl-CoA; 3-Oxo-5,6-dehydrosuberyl-CoA; 3-Oxo-5,6-dehydrosuberyl-CoA semialdehyde; 2-Oxepin-2(3H)-ylideneacetyl-CoA; 2-(1,2-Epoxy-1,2-dihydrophenyl)acetyl-CoA

Related pathways
Glycolysis / Gluconeogenesis; Citrate cycle (TCA cycle); Tyrosine metabolism; Phenylalanine, tyrosine and tryptophan biosynthesis
